PI3K-Akt signaling pathway - Delphinus delphis (saddleback dolphin)
KEGG pathway ddp04151
Organism: Delphinus delphis (saddleback dolphin) (Eukaryotes > Animals > Mammals > Artiodactyla)
The steps and any description are KEGG's general ones. This genome's genes are matched to them by orthology.
Class: Environmental Information Processing > Signal transduction

[Interactions and regulation (reference wiring, genes placed by orthology)]
- Key: -> activation, -| inhibition, => induced expression, =| repressed expression, --- binding, -+- dissociation, ..> indirect effect, -/- lost interaction, ... state change.
- STK11 -> PRKAA1/PRKAA2
- PRKAA1/PRKAA2 -> the complex of TSC2 + TSC1
- the complex of TSC2 + TSC1 -| RHEB
- RHEB -> the complex of RPTOR + MTOR + MLST8
- the complex of RPTOR + MTOR + MLST8 -| EIF4EBP1 (phosphorylation)
- EIF4EBP1 -| EIF4E1B/EIF4E/EIF4E2
- AMP -> PRKAA1/PRKAA2
- DDIT4 -> the complex of TSC2 + TSC1 (indirect effect)
- MTOR -> RPS6KB1/RPS6KB2 (phosphorylation)
- RPS6KB1/RPS6KB2 -> EIF4B; 132437361 [RP-S6e] (phosphorylation)
- EGF group (EGF, TGFA, EREG, AREG, FGF1, FGF2, FGF9, FGF20, FGF16, FGF7, FGF22, FGF18, FGF10, FGF5, FGF17, FGF4, FGF3, FGF6, FGF8, FGF19, FGF21, FGF23, NGF, BDNF, NTF3, NTF4, INS, IGF1, IGF2, PDGFA, PDGFB, PDGFC, PDGFD, CSF1, KITLG, FLT3LG, VEGFA, VEGFB, PGF, VEGFC, VEGFD, HGF, ANGPT1, ANGPT2, ANGPT4, EFNA2, EFNA5, EFNA3, EFNA4, EFNA1, GDNF, NRTN, ARTN, PSPN) -> EGFR group (EGFR, ERBB2, ERBB3, ERBB4, FGFR1, FGFR2, FGFR3, FGFR4, NGFR, NTRK1, NTRK2, INSR, IGF1R, PDGFRA, PDGFRB, CSF1R, KIT, FLT3, FLT1, FLT4, KDR, MET, TEK, EPHA2, RET)
- EGFR group -> GRB2; IRS1
- GRB2 -> SOS2/SOS1/132422317 [SOS]
- SOS2/SOS1/132422317 [SOS] -> HRAS group (HRAS, KRAS, NRAS, 132422776 [HRAS])
- HRAS group -> RAF1; PIK3CA group (PIK3CA, PIK3CB, PIK3CD, PIK3R3, PIK3R2, PIK3R1)
- RAF1 -> MAP2K1/MAP2K2 (phosphorylation)
- MAP2K1/MAP2K2 -> MAPK1/MAPK3 (phosphorylation)
- PIK3CA group -> Phosphatidylinositol-3,4,5-trisphosphate
- Phosphatidylinositol-3,4,5-trisphosphate -> PDPK1; AKT3/AKT2/AKT1
- PDPK1 -> RPS6KB1/RPS6KB2; PRKCA; PKN1/PKN2/PKN3; SGK1/SGK2/SGK3; AKT3/AKT2/AKT1 (phosphorylation)
- AKT3/AKT2/AKT1 -> NOS3; CREB1 group (CREB1, ATF2, ATF4, CREB3L3, CREB3, CREB3L1, CREB3L2, CREB3L4, CREB5, ATF6B); IKBKG/CHUK/IKBKB; MDM2 (phosphorylation)
- AKT3/AKT2/AKT1 -| RAF1; GSK3B; CDKN1A; CDKN1B; FOXO3; BAD; CASP9; the complex of TSC2 + TSC1; NR4A1 (phosphorylation)
- AKT3/AKT2/AKT1 is linked to BRCA1 (relation type not given)
- GSK3B -| GYS1/GYS2; MYC; CCND1 (phosphorylation)
- CDKN1B -| the complex of CDK2/CDK4/CDK6 + CCND1 group (CCND1, CCND2, CCND3, CCNE2, CCNE1)
- CDKN1A -| the complex of CDK2/CDK4/CDK6 + CCND1 group
- BAD -| BCL2L1; BCL2
- FOXO3 => CDKN1B; RBL2; PCK2/PCK1; G6PC1/G6PC3; FASLG; BCL2L11
- NR4A1 -| RXRA; BCL2
- IKBKG/CHUK/IKBKB -> NFKB1/RELA (indirect effect)
- NFKB1/RELA => BCL2L1; MYB
- CREB1 group => BCL2; MCL1
- MDM2 -| TP53
- IRS1 -> PIK3CA group
- TLR2/TLR4 -> RAC1
- RAC1 -> PIK3CA group
- PPP2CB group (PPP2CB, PPP2CA, PPP2R1B, PPP2R2B, PPP2R2C, PPP2R2A, PPP2R2D, PPP2R3B, PPP2R3C, PPP2R3A, PPP2R5A, PPP2R5C, PPP2R5E, PPP2R5B, PPP2R5D, 132416386 [PPP2R1]) -| AKT3/AKT2/AKT1 (dephosphorylation)
- PRL group (PRL, OSM, IL2, IL3, IL6, IL4, IL7, IFNB1, EPO, CSF3, 132414938 [GH], 132426677 [IFNA], 132426679 [IFNA], 132427375 [IFNA], 132427380 [IFNA], 132427381 [IFNA], 132427382 [IFNA], 132427383 [IFNA], 132427395 [IFNA], 132427396 [IFNA], 132427397 [IFNA], 132427402 [IFNA], 132427403 [IFNA]) -> the complex of GHR group (GHR, PRLR, OSMR, IL2RA, IL2RB, IL2RG, IL3RA, IL6R, IL4R, IL7R, IFNAR1, IFNAR2, EPOR, CSF3R) + JAK1/JAK2/JAK3
- 132421205 [IGH] --- SYK
- SYK -> CD19 (phosphorylation)
- the complex of CD19 + PIK3AP1 -> PIK3CA group
- JAK1/JAK2/JAK3 -> PIK3CA group
- THEM4 -| AKT3/AKT2/AKT1
- VWF group (VWF, THBS1, LAMC1, LAMB1, LAMA1, LAMA2, FN1, COL1A1, COL1A2, COL2A1, COL4A2, COL4A1, COL4A6, COL4A5, COL4A3, COL4A4, COL6A2, COL6A1, COL6A5, COL6A3, COL9A2, COL9A1, COL9A3, LAMA3, LAMA5, LAMA4, LAMB2, LAMB3, LAMB4, LAMC2, LAMC3, CHAD, RELN, SPP1, VTN, TNN, TNR, TNC, TNXB, IBSP, 132425098 [COL6A]) -> the complex of ITGA2B group (ITGA2B, ITGA1, ITGA2, ITGA3, ITGA4, ITGA5, ITGA6, ITGAV, ITGA7, ITGA8, ITGA9, ITGA10, ITGA11) + ITGB1 group (ITGB1, ITGB3, ITGB4, ITGB6, ITGB7, ITGB8) + PTK2
- PTK2 -> PIK3CA group
- MAGI1/MAGI2 -> PTEN
- PTEN -| Phosphatidylinositol-3,4,5-trisphosphate (dephosphorylation)
- the complex of HSP90AA1/HSP90AB1/HSP90B1 + CDC37 -> AKT3/AKT2/AKT1
- CRTC2 -> AKT3/AKT2/AKT1 (phosphorylation)
- PHLPP2/PHLPP1 -| AKT3/AKT2/AKT1 (dephosphorylation)
- TCL1A/MTCP1 -> AKT3/AKT2/AKT1
- YWHAZ group (YWHAZ, YWHAQ, YWHAB, YWHAE, YWHAH, YWHAG) -| FOXO3; BAD
- the complex of GNB1 group (GNB1, GNB2, GNB5, GNG3, GNG4, GNG5, GNG7, GNG8, GNG10, GNG11, GNG14, GNG12, GNG13, GNGT1, GNGT2) + F2R group (F2R, CHRM1, CHRM2, LPAR1, LPAR2, LPAR3, LPAR4, LPAR5, LPAR6) -> PIK3CG/PIK3R6/PIK3R5
- PIK3CG/PIK3R6/PIK3R5 -> Phosphatidylinositol-3,4,5-trisphosphate

[Genes]
- GYS1 (132417195): (RefSeq) glycogen [starch] synthase, muscle isoform X1 [K00693; EC 2.4.1.11]
- GYS2 (132433539): (RefSeq) glycogen [starch] synthase, liver [K00693; EC 2.4.1.11]
- PIK3CA (132424916): (RefSeq) phosphatidylinositol 4,5-bisphosphate 3-kinase catalytic subunit alpha isoform [K00922; EC 2.7.1.153]
- PIK3CB (132425021): (RefSeq) phosphatidylinositol 4,5-bisphosphate 3-kinase catalytic subunit beta isoform [K00922; EC 2.7.1.153]
- PIK3CD (132426919): (RefSeq) phosphatidylinositol 4,5-bisphosphate 3-kinase catalytic subunit delta isoform [K00922; EC 2.7.1.153]
- G6PC1 (132414675): (RefSeq) glucose-6-phosphatase catalytic subunit 1 [K01084; EC 3.1.3.9]
- G6PC3 (132415230): (RefSeq) glucose-6-phosphatase 3 isoform X1 [K01084; EC 3.1.3.9]
- PTEN (132439179): (RefSeq) phosphatidylinositol 3,4,5-trisphosphate 3-phosphatase and dual-specificity protein phosphatase PTEN [K01110; EC 3.1.3.16, 3.1.3.48, 3.1.3.67]
- PCK2 (132420403): (RefSeq) phosphoenolpyruvate carboxykinase [GTP], mitochondrial [K01596; EC 4.1.1.32]
- PCK1 (132438986): (RefSeq) phosphoenolpyruvate carboxykinase, cytosolic [GTP] [K01596; EC 4.1.1.32]
- CDK4 (132433825): (RefSeq) cyclin-dependent kinase 4 isoform X1 [K02089; EC 2.7.11.22]
- CDK6 (132431042): (RefSeq) cyclin-dependent kinase 6 [K02091; EC 2.7.11.22]
- BAD (132430030): Bcl-2-antagonist of cell death [K02158]
- BCL2 (132436327): apoptosis regulator Bcl-2 [K02161]
- CDK2 (132433758): (RefSeq) cyclin-dependent kinase 2 isoform X1 [K02206; EC 2.7.11.22]
- MCL1 (132436492): myeloid leukemia cell differntiation protein MCL-1 [K02539]
- NFKB1 (132425770): nuclear factor NF-kappa-B p105 subunit [K02580]
- NGF (132422171): beta-nerve growth factor [K02582]
- NGFR (132414340): tumor necrosis factor receptor superfamily member 16 [K02583]
- PIK3R3 (132420358): phosphoinositide-3-kinase regulatory subunit alpha/beta/delta [K02649]
- PIK3R2 (132422912): phosphoinositide-3-kinase regulatory subunit alpha/beta/delta [K02649]
- PIK3R1 (132423528): phosphoinositide-3-kinase regulatory subunit alpha/beta/delta [K02649]
- PRKCA (132414178): (RefSeq) protein kinase C alpha type [K02677; EC 2.7.11.13]
- 132422776: GTPase HRas [K02833]
- HRAS (132430204): GTPase HRas [K02833]
- 132437361: small ribosomal subunit protein eS6-like [K02991]
- GSK3B (132424716): (RefSeq) glycogen synthase kinase-3 beta isoform X1 [K03083; EC 2.7.11.26]
- SOS2 (132420292): son of sevenless [K03099]
- 132422317: son of sevenless [K03099]
- SOS1 (132434967): son of sevenless [K03099]
- NTRK1 (132423094): (RefSeq) high affinity nerve growth factor receptor isoform X1 [K03176; EC 2.7.10.1]
- EIF4B (132433710): translation initiation factor 4B [K03258]
- EIF4E1B (132422360): translation initiation factor 4E [K03259]
- EIF4E (132425752): translation initiation factor 4E [K03259]
- EIF4E2 (132428299): translation initiation factor 4E [K03259]
- 132416386: serine\/threonine-protein phosphatase 2A 65 kDa regulatory subunit A alpha isoform [K03456]
- PPP2R1B (132429542): (RefSeq) serine\/threonine-protein phosphatase 2A 65 kDa regulatory subunit A beta isoform [K03456]
- VWF (132433430): von Willebrand factor [K03900]
- F2R (132423487): coagulation factor II (thrombin) receptor [K03914]
- HSP90AA1 (132419981): molecular chaperone HtpG [K04079]
- HSP90AB1 (132431962): molecular chaperone HtpG [K04079]
- CHRM1 (132429248): muscarinic acetylcholine receptor M1 [K04129]
- CHRM2 (132430777): muscarinic acetylcholine receptor M2 [K04130]
- LPAR6 (132413942): lysophosphatidic acid receptor 6 [K04273]
- LPAR4 (132418324): lysophosphatidic acid receptor 4 [K04275]
- LPAR1 (132426545): lysophosphatidic acid receptor 1 [K04289]
- LPAR2 (132421822): lysophosphatidic acid receptor 2 [K04291]
- LPAR3 (132421094): lysophosphatidic acid receptor 3 [K04294]
- GNG14 (132421816): guanine nucleotide-binding protein G(I)/G(S)/G(O) subunit gamma-12 [K04347]
- GNG12 (132432863): guanine nucleotide-binding protein G(I)/G(S)/G(O) subunit gamma-12 [K04347]
- PPP2R2B (132423172): (RefSeq) serine\/threonine-protein phosphatase 2A 55 kDa regulatory subunit B beta isoform isoform X1 [K04354]
- PPP2R2C (132425778): (RefSeq) protein phosphatase 2, regulatory subunit B, gamma isoform X1 [K04354]
- PPP2R2A (132427562): (RefSeq) serine\/threonine-protein phosphatase 2A 55 kDa regulatory subunit B alpha isoform [K04354]
- PPP2R2D (132439515): (RefSeq) serine\/threonine-protein phosphatase 2A 55 kDa regulatory subunit B delta isoform [K04354]
- BDNF (132429154): brain-derived neurotrophic factor [K04355]
- NTF3 (132434391): neurotrophin 3 [K04356]
- EGF (132426110): epidermal growth factor [K04357]
- FGF9 (132413839): fibroblast growth factor [K04358]
- FGF20 (132417541): fibroblast growth factor [K04358]
- FGF16 (132418343): fibroblast growth factor [K04358]
- FGF7 (132420620): fibroblast growth factor [K04358]
- FGF22 (132421645): fibroblast growth factor [K04358]
- FGF18 (132421949): fibroblast growth factor [K04358]
- FGF10 (132422256): fibroblast growth factor [K04358]
- FGF5 (132425377): fibroblast growth factor [K04358]
- FGF17 (132426768): fibroblast growth factor [K04358]
- FGF4 (132429310): fibroblast growth factor [K04358]
- FGF3 (132430347): fibroblast growth factor [K04358]
- FGF6 (132434382): fibroblast growth factor [K04358]
- FGF8 (132439319): fibroblast growth factor [K04358]
- PDGFA (132438917): platelet-derived growth factor subunit A [K04359]
- NTRK2 (132427467): (RefSeq) BDNF/NT-3 growth factors receptor isoform X1 [K04360; EC 2.7.10.1]
- EGFR (132430855): (RefSeq) epidermal growth factor receptor isoform X1 [K04361; EC 2.7.10.1]
- FGFR1 (132417589): (RefSeq) fibroblast growth factor receptor 1 isoform X1 [K04362; EC 2.7.10.1]
- PDGFRA (132425971): (RefSeq) platelet-derived growth factor receptor alpha [K04363; EC 2.7.10.1]
- GRB2 (132414414): growth factor receptor-bound protein 2 [K04364]
- RAF1 (132432526): (RefSeq) RAF proto-oncogene serine/threonine-protein kinase [K04366; EC 2.7.11.1]
- MAP2K1 (132420885): (RefSeq) dual specificity mitogen-activated protein kinase kinase 1 [K04368; EC 2.7.12.2]
- MAP2K2 (132422634): (RefSeq) dual specificity mitogen-activated protein kinase kinase 2 [K04369; EC 2.7.12.2]
- MAPK1 (132436061): (RefSeq) mitogen-activated protein kinase 1 isoform X1 [K04371; EC 2.7.11.24]
- MAPK3 (132438124): (RefSeq) mitogen-activated protein kinase 3 [K04371; EC 2.7.11.24]
- ATF4 (132434094): cyclic AMP-dependent transcription factor ATF-4 [K04374]
- MYC (132413270): Myc proto-oncogene protein [K04377]
- PPP2CB (132417549): (RefSeq) serine/threonine-protein phosphatase 2A catalytic subunit beta isoform [K04382; EC 3.1.3.16]
- PPP2CA (132423282): (RefSeq) serine/threonine-protein phosphatase 2A catalytic subunit alpha isoform [K04382; EC 3.1.3.16]
- FASLG (132423616): tumor necrosis factor ligand superfamily member 6 isoform X1 [K04389]
- RAC1 (132438343): Ras-related C3 botulinum toxin substrate 1 [K04392]
- CASP9 (132427374): (RefSeq) caspase-9 isoform X1 [K04399; EC 3.4.22.62]
- JAK2 (132427334): (RefSeq) tyrosine-protein kinase JAK2 isoform X1 [K04447; EC 2.7.10.2]
- ATF2 (132428542): cyclic AMP-dependent transcription factor ATF-2 [K04450]
- TP53 (132415287): (RefSeq) cellular tumor antigen p53 [K04451]
- AKT3 (132414392): (RefSeq) RAC-gamma serine/threonine-protein kinase isoform X1 [K04456; EC 2.7.11.1]
- AKT2 (132416502): (RefSeq) RAC-beta serine/threonine-protein kinase [K04456; EC 2.7.11.1]
- AKT1 (132419946): (RefSeq) RAC-alpha serine/threonine-protein kinase isoform X1 [K04456; EC 2.7.11.1]
- NR4A1 (132433695): nuclear receptor subfamily 4 group A member 1 [K04465]
- CHUK (132439705): (RefSeq) inhibitor of nuclear factor kappa-B kinase subunit alpha isoform X1 [K04467; EC 2.7.11.10]
- CCND1 (132430150): G1/S-specific cyclin-D1 [K04503]
- INS (132430174): insulin [K04526]
- INSR (132422701): (RefSeq) insulin receptor isoform X1 [K04527; EC 2.7.10.1]
- GNB1 (132426199): guanine nucleotide-binding protein G(I)/G(S)/G(T) subunit beta-1 [K04536]
- GNB2 (132438284): guanine nucleotide-binding protein G(I)/G(S)/G(T) subunit beta-2 [K04537]
- GNB5 (132420992): guanine nucleotide-binding protein subunit beta-5 [K04539]
- GNG3 (132429996): guanine nucleotide-binding protein G(I)/G(S)/G(O) subunit gamma-3 [K04540]
- GNG4 (132439483): guanine nucleotide-binding protein G(I)/G(S)/G(O) subunit gamma-4 [K04541]
- GNG5 (132433547): guanine nucleotide-binding protein G(I)/G(S)/G(O) subunit gamma-5 [K04542]
- GNG7 (132422567): guanine nucleotide-binding protein G(I)/G(S)/G(O) subunit gamma-7 [K04543]
- GNG8 (132415820): guanine nucleotide-binding protein G(I)/G(S)/G(O) subunit gamma-8 [K04544]
- GNG10 (132427161): guanine nucleotide-binding protein G(I)/G(S)/G(O) subunit gamma-10 [K04545]
- GNG11 (132430650): guanine nucleotide-binding protein G(I)/G(S)/G(O) subunit gamma-11 [K04546]
- GNG13 (132437877): guanine nucleotide-binding protein G(I)/G(S)/G(O) subunit gamma-13 [K04547]
- GNGT1 (132430651): guanine nucleotide-binding protein G(T) subunit gamma-T1 [K04548]
- GNGT2 (132415381): guanine nucleotide-binding protein G(I)/G(S)/G(O) subunit gamma-T2 [K04549]
- BCL2L1 (132437731): (RefSeq) bcl-2-like protein 1 [K04570]
- RPS6KB1 (132414081): (RefSeq) ribosomal protein S6 kinase beta-1 isoform X1 [K04688; EC 2.7.11.1]
- RPS6KB2 (132430126): (RefSeq) ribosomal protein S6 kinase beta-2 isoform X1 [K04688; EC 2.7.11.1]
- RELA (132430078): transcription factor p65 [K04735]
- IL3 (132422407): interleukin-3 [K04736]
- IL3RA (132418623): interleukin-3 receptor subunit alpha [K04737]
- IL6R (132437425): interleukin-6 receptor subunit alpha isoform X1 [K05055]
- OSMR (132423620): oncostatin-M-specific receptor subunit beta [K05057]
- CSF3R (132419918): granulocyte colony-stimulating factor receptor isoform X1 [K05061]
- IL2RA (132419872): interleukin-2 receptor subunit alpha [K05068]
- IL2RB (132433326): interleukin-2 receptor subunit beta [K05069]
- IL2RG (132417876): cytokine receptor common subunit gamma isoform X1 [K05070]
- IL4R (132438095): interleukin-4 receptor subunit alpha isoform X1 [K05071]
- IL7R (132422282): interleukin-7 receptor subunit alpha isoform X1 [K05072]
- EPOR (132422786): erythropoietin receptor [K05079]
- GHR (132423601): growth hormone receptor [K05080]
- PRLR (132423635): prolactin receptor [K05081]
- ERBB2 (132414458): (RefSeq) receptor tyrosine-protein kinase erbB-2 [K05083; EC 2.7.10.1]
- ERBB3 (132433763): (RefSeq) receptor tyrosine-protein kinase erbB-3 [K05084; EC 2.7.10.1]
- ERBB4 (132428391): (RefSeq) receptor tyrosine-protein kinase erbB-4 [K05085; EC 2.7.10.1]
- IGF1R (132420760): (RefSeq) insulin-like growth factor 1 receptor [K05087; EC 2.7.10.1]
- PDGFRB (132423151): (RefSeq) platelet-derived growth factor receptor beta isoform X1 [K05089; EC 2.7.10.1]
- CSF1R (132423154): macrophage colony-stimulating factor 1 receptor [K05090; EC 2.7.10.1]
- KIT (132425450): (RefSeq) mast/stem cell growth factor receptor Kit [K05091; EC 2.7.10.1]
- FLT3 (132413907): (RefSeq) receptor-type tyrosine-protein kinase FLT3 [K05092; EC 2.7.10.1]
- FGFR2 (132439565): (RefSeq) fibroblast growth factor receptor 2 isoform X3 [K05093; EC 2.7.10.1]
- FGFR3 (132426204): (RefSeq) fibroblast growth factor receptor 3 isoform X1 [K05094; EC 2.7.10.1]
- FGFR4 (132423024): (RefSeq) fibroblast growth factor receptor 4 isoform X1 [K05095; EC 2.7.10.1]
- FLT1 (132413752): (RefSeq) vascular endothelial growth factor receptor 1 [K05096; EC 2.7.10.1]
- FLT4 (132421914): (RefSeq) vascular endothelial growth factor receptor 3 isoform X1 [K05097; EC 2.7.10.1]
- KDR (132425967): (RefSeq) vascular endothelial growth factor receptor 2 isoform X1 [K05098; EC 2.7.10.1]
- MET (132431157): (RefSeq) hepatocyte growth factor receptor isoform X1 [K05099; EC 2.7.10.1]
- EPHA2 (132427519): (RefSeq) ephrin type-A receptor 2 [K05103; EC 2.7.10.1]
- TEK (132427420): (RefSeq) angiopoietin-1 receptor isoform X1 [K05121; EC 2.7.10.1]
- RET (132439218): (RefSeq) proto-oncogene tyrosine-protein kinase receptor Ret isoform X1 [K05126; EC 2.7.10.1]
- IFNAR1 (132424581): interferon alpha/beta receptor 1 isoform X1 [K05130]
- IFNAR2 (132424582): interferon alpha/beta receptor 2 [K05131]
- IL6 (132430623): interleukin-6 isoform X1 [K05405]
- 132426677: interferon alpha [K05414]
- 132426679: interferon alpha [K05414]
- 132427375: interferon alpha [K05414]
- 132427380: interferon alpha [K05414]
- 132427381: interferon alpha [K05414]
- 132427382: interferon alpha [K05414]
- 132427383: interferon alpha [K05414]
- 132427395: interferon alpha [K05414]
- 132427396: interferon alpha [K05414]
- 132427397: interferon alpha [K05414]
- 132427402: interferon alpha [K05414]
- 132427403: interferon alpha [K05414]
- IFNB1 (132426674): interferon beta [K05415]
- OSM (132436529): oncostatin-M [K05418]
- CSF3 (132414394): granulocyte colony-stimulating factor [K05423]
- IL2 (132425596): interleukin-2 [K05429]
- IL4 (132422101): interleukin-4 [K05430]
- IL7 (132413079): interleukin-7 isoform X1 [K05431]
- EPO (132438875): erythropoietin [K05437]
- 132414938: growth hormone [K05438]
- PRL (132431799): prolactin isoform X1 [K05439]
- VEGFA (132431883): vascular endothelial growth factor A [K05448]
- VEGFC (132417655): vascular endothelial growth factor C/D [K05449]
- VEGFD (132418664): vascular endothelial growth factor C/D [K05449]
- PDGFC (132425261): platelet derived growth factor C/D [K05450]
- PDGFD (132428990): platelet derived growth factor C/D [K05450]
- GDNF (132422280): glial cell derived neurotrophic factor [K05452]
- CSF1 (132434991): macrophage colony-stimulating factor 1 isoform X1 [K05453]
- FLT3LG (132416487): fms-related tyrosine kinase 3 ligand [K05454]
- IGF1 (132433994): insulin-like growth factor 1 [K05459]
- HGF (132430960): hepatocyte growth factor [K05460]
- KITLG (132433932): KIT ligand [K05461]
- EFNA2 (132421709): ephrin-A [K05462]
- EFNA5 (132423383): ephrin-A [K05462]
- EFNA3 (132437669): ephrin-A [K05462]
- EFNA4 (132437699): ephrin-A [K05462]
- EFNA1 (132437715): ephrin-A [K05462]
- ANGPT1 (132440277): angiopoietin 1 [K05465]
- ANGPT2 (132417544): angiopoietin 2 [K05466]
- ANGPT4 (132438588): angiopoietin 4 [K05467]
- MAGI2 (132430953): atrophin-1 interacting protein 1 [K05629]
- MAGI1 (132432434): atrophin-1 interacting protein 3 (BAI1-associated protein 1) [K05631]
- LAMC1 (132440146): laminin, gamma 1 [K05635]
- LAMB1 (132430912): laminin, beta 1 [K05636]
- LAMA1 (132435733): laminin, alpha 1/2 [K05637]
- LAMA2 (132436931): laminin, alpha 1/2 [K05637]
- FN1 (132428385): fibronectin 1 [K05717]
- ITGB1 (132421058): integrin beta 1 [K05719]
- PTK2 (132413296): (RefSeq) focal adhesion kinase 1 isoform X1 [K05725; EC 2.7.10.2]
- SYK (132427518): (RefSeq) tyrosine-protein kinase SYK isoform X1 [K05855; EC 2.7.10.2]
- CREB1 (132428407): cyclic AMP-responsive element-binding protein 1 [K05870]
- PKN1 (132422809): (RefSeq) serine/threonine-protein kinase N1 [K06071; EC 2.7.11.13]
- COL1A1 (132414735): collagen type I alpha [K06236]
- COL1A2 (132431038): collagen type I alpha [K06236]
- COL4A2 (132413698): collagen type IV alpha [K06237]
- COL4A1 (132413699): collagen type IV alpha [K06237]
- COL4A6 (132418104): collagen type IV alpha [K06237]
- COL4A5 (132418438): collagen type IV alpha [K06237]
- COL4A3 (132428327): collagen type IV alpha [K06237]
- COL4A4 (132428328): collagen type IV alpha [K06237]
- COL6A2 (132424497): collagen type VI alpha [K06238]
- COL6A1 (132424499): collagen type VI alpha [K06238]
- 132425098: collagen type VI alpha [K06238]
- COL6A5 (132425100): collagen type VI alpha [K06238]
- COL6A3 (132428274): collagen type VI alpha [K06238]
- LAMA3 (132436193): laminin, alpha 3/5 [K06240]
- LAMA5 (132438956): laminin, alpha 3/5 [K06240]
- LAMA4 (132437147): laminin, alpha 4 [K06241]
- LAMB2 (132432285): laminin, beta 2 [K06243]
- LAMB3 (132424269): laminin, beta 3 [K06244]
- LAMB4 (132430600): laminin, beta 4 [K06245]
- LAMC2 (132423971): laminin, gamma 2 [K06246]
- LAMC3 (132426482): laminin, gamma 3 [K06247]
- CHAD (132414059): chondroadherin [K06248]
- RELN (132430934): reelin [K06249; EC 3.4.21.-]
- SPP1 (132425724): secreted phosphoprotein 1 [K06250]
- VTN (132414469): vitronectin [K06251]
- TNN (132423667): tenascin [K06252]
- TNR (132423697): tenascin [K06252]
- TNC (132427122): tenascin [K06252]
- TNXB (132432598): tenascin [K06252]
- IBSP (132425277): integrin binding sialoprotein [K06253]
- PDPK1 (132437932): (RefSeq) 3-phosphoinositide-dependent protein kinase 1 isoform X1 [K06276; EC 2.7.11.1]
- CD19 (132438819): B-lymphocyte antigen CD19 [K06465]
- ITGA2B (132414954): integrin alpha 2B [K06476]
- ITGA1 (132423589): integrin alpha 1 [K06480]
- ITGA2 (132423588): integrin alpha 2 [K06481]
- ITGA3 (132414851): integrin alpha 3 [K06482]
- ITGA4 (132428516): integrin alpha 4 [K06483]
- ITGA5 (132433746): integrin alpha 5 [K06484]
- ITGA6 (132428555): integrin alpha 6 [K06485]
- ITGAV (132428504): integrin alpha V [K06487]
- ITGB3 (132415347): integrin beta 3 [K06493]
- ITGB4 (132414981): integrin beta 4 [K06525]
- ITGA7 (132433748): integrin alpha 7 [K06583]
- ITGA8 (132421110): integrin alpha 8 [K06584]
- ITGA9 (132432152): integrin alpha 9 [K06585]
- ITGA10 (132436120): integrin alpha 10 [K06586]
- ITGA11 (132418831): integrin alpha 11 [K06587]
- ITGB6 (132428610): integrin beta 6 [K06589]
- ITGB7 (132433715): integrin beta 7 [K06590]
- ITGB8 (132430994): integrin beta 8 [K06591]
- CDKN1B (132433506): cyclin-dependent kinase inhibitor 1B [K06624]
- CDKN1A (132432044): cyclin-dependent kinase inhibitor 1A [K06625]
- CCNE2 (132413144): (RefSeq) G1\/S-specific cyclin-E2 [K06626]
- CCNE1 (132417084): (RefSeq) G1\/S-specific cyclin-E1 [K06626]
- YWHAE (132415291): 14-3-3 protein epsilon [K06630]
- MDM2 (132433874): (RefSeq) E3 ubiquitin-protein ligase Mdm2 [K06643; EC 2.3.2.27]
- 132421205: immunoglobulin heavy chain [K06856]
- PRKAA1 (132423612): (RefSeq) 5'-AMP-activated protein kinase catalytic subunit alpha-1 isoform X1 [K07198; EC 2.7.11.31]
- PRKAA2 (132432404): (RefSeq) 5'-AMP-activated protein kinase catalytic subunit alpha-2 isoform X1 [K07198; EC 2.7.11.31]
- MTOR (132427114): (RefSeq) serine/threonine-protein kinase mTOR [K07203; EC 2.7.11.1]
- RPTOR (132414987): regulatory associated protein of mTOR [K07204]
- EIF4EBP1 (132417685): eukaryotic translation initiation factor 4E binding protein 1 [K07205]
- TSC1 (132426972): tuberous sclerosis 1 [K07206]
- TSC2 (132437916): tuberous sclerosis 2 [K07207]
- RHEB (132431313): Ras homolog enriched in brain [K07208]
- IKBKB (132417621): (RefSeq) inhibitor of nuclear factor kappa-B kinase subunit beta isoform X1 [K07209; EC 2.7.11.10]
- IKBKG (132418542): inhibitor of nuclear factor kappa-B kinase subunit gamma [K07210]
- STK11 (132422549): (RefSeq) serine/threonine-protein kinase STK11 isoform X1 [K07298; EC 2.7.11.1]
- KRAS (132433553): GTPase KRas [K07827]
- NRAS (132435506): GTPase NRas [K07828]
- COL9A2 (132420035): collagen type IX alpha [K08131]
- COL9A1 (132437394): collagen type IX alpha [K08131]
- COL9A3 (132438952): collagen type IX alpha [K08131]
- MLST8 (132437922): target of rapamycin complex subunit LST8 [K08266]
- DDIT4 (132439951): DNA-damage-inducible transcript 4 [K08270]
- LPAR5 (132434396): lysophosphatidic acid receptor 5 [K08390]
- RXRA (132426962): retinoid X receptor alpha [K08524]
- TGFA (132435396): transforming growth factor, alpha [K08774]
- CREB5 (132431099): cyclic AMP-responsive element-binding protein 5 [K09047]
- CREB3L3 (132422637): cyclic AMP-responsive element-binding protein 3 [K09048]
- CREB3 (132427258): cyclic AMP-responsive element-binding protein 3 [K09048]
- CREB3L1 (132429190): cyclic AMP-responsive element-binding protein 3 [K09048]
- CREB3L2 (132431229): cyclic AMP-responsive element-binding protein 3 [K09048]
- CREB3L4 (132437113): cyclic AMP-responsive element-binding protein 3 [K09048]
- ATF6B (132432597): cyclic AMP-dependent transcription factor ATF-6 beta [K09049]
- FOXO3 (132437010): forkhead box protein O3 [K09408]
- MYB (132437259): transcriptional activator Myb [K09420]
- HSP90B1 (132434005): heat shock protein 90kDa beta [K09487]
- CDC37 (132422757): cell division cycle protein 37 [K09554]
- AREG (132425403): amphiregulin [K09782]
- EREG (132425404): epiregulin [K09784]
- CCND2 (132433424): G1/S-specific cyclin-D2 [K10151]
- CCND3 (132432008): G1/S-specific cyclin-D3 [K10152]
- TLR2 (132425827): toll-like receptor 2 [K10159]
- TLR4 (132426530): toll-like receptor 4 [K10160]
- TCL1A (132417531): T-cell leukemia/lymphoma 1A [K10167]
- BRCA1 (132414659): (RefSeq) breast cancer type 1 susceptibility protein isoform X1 [K10605; EC 2.3.2.27]
- JAK1 (132432582): (RefSeq) tyrosine-protein kinase JAK1 [K11217; EC 2.7.10.2]
- JAK3 (132422916): (RefSeq) tyrosine-protein kinase JAK3 [K11218; EC 2.7.10.2]
- PPP2R3B (132417984): (RefSeq) serine\/threonine-protein phosphatase 2A regulatory subunit B'' subunit beta isoform X1 [K11583]
- PPP2R3C (132420339): (RefSeq) serine\/threonine-protein phosphatase 2A regulatory subunit B'' subunit gamma [K11583]
- PPP2R3A (132425010): (RefSeq) serine\/threonine-protein phosphatase 2A regulatory subunit B'' subunit alpha isoform X1 [K11583]
- PPP2R5A (132413191): (RefSeq) serine\/threonine-protein phosphatase 2A 56 kDa regulatory subunit alpha isoform [K11584]
- PPP2R5C (132419984): (RefSeq) serine\/threonine-protein phosphatase 2A 56 kDa regulatory subunit gamma isoform isoform X1 [K11584]
- PPP2R5E (132420214): (RefSeq) serine\/threonine-protein phosphatase 2A 56 kDa regulatory subunit epsilon isoform isoform X1 [K11584]
- PPP2R5B (132430050): (RefSeq) serine\/threonine-protein phosphatase 2A 56 kDa regulatory subunit beta isoform isoform X1 [K11584]
- PPP2R5D (132431991): (RefSeq) serine\/threonine-protein phosphatase 2A 56 kDa regulatory subunit delta isoform [K11584]
- PIK3AP1 (132439761): phosphoinositide 3-kinase adapter protein 1 [K12230]
- NTF4 (132415815): neurotrophin 4 [K12457]
- NOS3 (132431299): (RefSeq) nitric oxide synthase 3 [K13242; EC 1.14.13.39]
- SGK1 (132436908): (RefSeq) serine/threonine-protein kinase Sgk1 isoform X1 [K13302; EC 2.7.11.1]
- SGK2 (132437538): (RefSeq) serine/threonine-protein kinase Sgk2 isoform X1 [K13303; EC 2.7.11.1]
- SGK3 (132413048): (RefSeq) serine/threonine-protein kinase Sgk3 isoform X1 [K13304; EC 2.7.11.1]
- IGF2 (132430172): insulin-like growth factor 2 [K13769]
- IRS1 (132428330): insulin receptor substrate 1 [K16172]
- YWHAZ (132413185): 14-3-3 protein beta/theta/zeta [K16197]
- YWHAQ (132435130): 14-3-3 protein beta/theta/zeta [K16197]
- YWHAB (132437523): 14-3-3 protein beta/theta/zeta [K16197]
- YWHAH (132436026): 14-3-3 protein gamma/eta [K16198]
- YWHAG (132438253): 14-3-3 protein gamma/eta [K16198]
- RBL2 (132415909): retinoblastoma-like protein 2 [K16332]
- CRTC2 (132437094): CREB-regulated transcription coactivator 2 [K16333]
- THEM4 (132436974): (RefSeq) acyl-coenzyme A thioesterase THEM4 [K16339; EC 3.1.2.2]
- PHLPP2 (132416896): (RefSeq) PH domain leucine-rich repeat-containing protein phosphatase 2 [K16340; EC 3.1.3.16]
- PHLPP1 (132436325): (RefSeq) PH domain leucine-rich repeat-containing protein phosphatase 1 [K16340; EC 3.1.3.16]
- BCL2L11 (132435235): Bcl-2-like protein 11 [K16341]
- MTCP1 (132418818): protein p13 MTCP-1 [K16837]
- THBS1 (132420497): thrombospondin 1 [K16857]
- VEGFB (132430026): vascular endothelial growth factor B [K16858]
- PGF (132419488): placenta growth factor [K16859]
- PDGFB (132433343): platelet-derived growth factor subunit B [K17386]
- FGF1 (132423186): fibroblast growth factor 1 [K18496]
- FGF2 (132426146): fibroblast growth factor 2 [K18497]
- COL2A1 (132434509): collagen type II alpha [K19719]
- PIK3CG (132430603): (RefSeq) phosphatidylinositol 4,5-bisphosphate 3-kinase catalytic subunit gamma isoform isoform X1 [K21289; EC 2.7.1.153]
- PIK3R6 (132414053): phosphoinositide-3-kinase regulatory subunit 5/6 [K21290]
- PIK3R5 (132415064): phosphoinositide-3-kinase regulatory subunit 5/6 [K21290]
- FGF23 (132433426): fibroblast growth factor 23 [K22428]
- FGF21 (132417134): fibroblast growth factor 21 [K22429]
- FGF19 (132430346): fibroblast growth factor 19 [K22603]
- PKN2 (132433766): (RefSeq) serine/threonine-protein kinase N2 [K23691; EC 2.7.11.13]
- PKN3 (132427024): (RefSeq) serine/threonine-protein kinase N3 isoform X1 [K23692; EC 2.7.11.13]
- NRTN (132421744): neurturin [K25414]
- ARTN (132437581): artemin [K25415]
- PSPN (132421752): persephin [K25416]
